Path2Models BMID000000140437: D-Glutamine and D-glutamate metabolism
Organism: Thermotoga sp. (strain RQ2)
6 reactions and 17 genes.
The model assigns no subsystems; reactions are grouped by the KEGG pathway of their KEGG reaction, so a group may be only a fragment of its pathway. Arrows are two-way because the pipeline did not curate directions.

- H(+) + ADP + phosphate + UDP-N-acetylmuramoyl-L-alanyl-D-glutamate(4-) <-> UDP-N-acetylmuramoyl-L-alaninate(3-) + ATP + D-glutamate in the intracellular. UDP-N-acetylmuramoyl-L-alanine:D-glutamate ligase(ADP-forming) (EC 6.3.2.9), encoded by TRQ2_0714 or MetaCyc_GH49_732_MONOMER.
- L-glutamate <-> D-glutamate in the intracellular. glutamate racemase (EC 5.1.1.3), no gene assigned.
- H(+) + UDP-N-acetylmuramoyl-L-alaninate(3-) + ADP + phosphate <-> ATP + L-alanine zwitterion + UDP-N-acetyl-alpha-D-muramate in the intracellular. UDP-N-acetylmuramate:L-alanine ligase (ADP-forming) (EC 6.3.2.8), encoded by TRQ2_0717 or MetaCyc_GH49_735_MONOMER.
- H2O + L-glutamine zwitterion <-> NH4(+) + L-glutamate in the intracellular. L-Glutamine amidohydrolase (EC 1.4.1.13, 1.4.7.1, 3.5.1.2, 3.5.1.38, 4.3.3.6, 6.3.5.4, 6.3.5.5), encoded by TRQ2_1837 or MetaCyc_GH49_316_MONOMER or MetaCyc_GH49_385_MONOMER or MetaCyc_GH49_386_MONOMER or MetaCyc_GH49_473_MONOMER or MetaCyc_GH49_557_MONOMER or MetaCyc_GH49_1802_MONOMER or MetaCyc_GH49_554_MONOMER.
- H2O + NAD(+) + L-glutamate <-> H(+) + NADH(2-) + NH4(+) + 2-oxoglutarate in the intracellular. L-glutamate:NAD+ oxidoreductase (deaminating) (EC 1.4.1.2, 1.4.1.3, 1.4.1.4), encoded by TRQ2_1790 or TRQ2_1136 or TRQ2_1304 or TRQ2_1565 or TRQ2_1601.
- H2O + NADP(+) + L-glutamate <-> H(+) + NH4(+) + 2-oxoglutarate + NADPH in the intracellular. L-Glutamate:NADP+ oxidoreductase (deaminating) (EC 1.4.1.13, 1.4.1.2, 1.4.1.3, 1.4.1.4), encoded by TRQ2_1790 or TRQ2_1136 or TRQ2_1304 or TRQ2_1565 or TRQ2_1601 or MetaCyc_GH49_557_MONOMER or MetaCyc_GH49_554_MONOMER.